Tetrahydrofolylpolyglutamate biosynthesis in Cicer arietinum

Class: Cofactor biosynthesis. Proteins placed by automatic annotation (unreviewed entries).

Member: tetrahydrofolate synthase (EC 6.3.2.17). Genes: LOC101512169 (A0A1S2Z3W1), LOC101500456 (A0A1S3E874)
  (6S)-5,6,7,8-tetrahydrofolyl-(gamma-L-Glu)(n) + L-glutamate + ATP = (6S)-5,6,7,8-tetrahydrofolyl-(gamma-L-Glu)(n+1) + ADP + phosphate + H(+) [RHEA:10580]
